EMBL GEMs Fervidobacterium pennivorans DSM 9078: Murein Recycling
Organism: Fervidobacterium pennivorans DSM 9078
9 reactions and 5 genes.
The model file names no subsystems; reactions are grouped by the subsystem or pathway that their identifiers have in BiGG, VMH, KEGG or MetaCyc, so a group may be only a fragment of its pathway.

- H2O + Two disacharide linked murein units, pentapeptide crosslinked tetrapeptide (A2pm->D-ala) (middle of chain) -> Two linked disacharide pentapeptide and tetrapeptide murein units (uncrosslinked, middle of chain) in the periplasm. Murein D,D-endopeptidase (murein5px4p) (periplasm), encoded by WP_014452136.1.
- H2O + Three disacharide linked murein units (tetrapeptide crosslinked tetrapeptide (A2pm->D-ala) & tetrapeptide corsslinked tetrapeptide (A2pm->D-ala)) (middle of chain) -> Three disacharide linked murein units (tetrapeptide crosslinked tetrapeptide (A2pm->D-ala), one uncrosslinked tetrapaptide) (middle of chain) in the periplasm. Murein D,D-endopeptidase (murein4px4px4p) (periplasm), encoded by WP_014452136.1.
- Three disacharide linked murein units (tetrapeptide crosslinked tetrapeptide (A2pm->D-ala), one uncrosslinked tetrapaptide) (middle of chain) -> N-Acetyl-D-glucosamine(anhydrous)N-Acetylmuramyl-tetrapeptide + Two disacharide linked murein units, tetrapeptide corsslinked tetrapeptide (A2pm->D-ala) (middle of chain) in the periplasm. Murein lytic transglycosylase (murein4px4p4p) (periplasm), encoded by WP_014451805.1.
- N-Acetyl-D-glucosamine(anhydrous)N-Acetylmuramyl-tetrapeptide + H2O -> D-Alanine + N-Acetyl-D-glucosamine(anhydrous)N-Acetylmuramyl-tripeptide in the periplasm. N-Acetyl-D-glucosamine(anhydrous)N-Acetylmuramyl-tetrapeptide L,D-carboxypeptidase (periplasmic), no gene assigned.
- N-Acetyl-D-glucosamine(anhydrous)N-Acetylmuramyl-tripeptide + H2O -> L-alanine-D-glutamate-meso-2,6-diaminoheptanedioate + N-Acetyl-D-glucosamine(anhydrous)N-Acetylmuramic acid in the periplasm. N-Acetyl-D-glucosamine(anhydrous)N-Acetylmuramyl-tripeptide amidase (periplasm), no gene assigned.
- H2O + Two disacharide linked murein units, tetrapeptide corsslinked tetrapeptide (A2pm->D-ala) (middle of chain) -> Two linked disacharide tetrapeptide murein units (uncrosslinked, middle of chain) in the periplasm. Murein D,D-endopeptidase (murein4px4p) (periplasm), encoded by WP_014452136.1.
- Two linked disacharide tetrapeptide murein units (uncrosslinked, middle of chain) -> 2 N-Acetyl-D-glucosamine(anhydrous)N-Acetylmuramyl-tetrapeptide in the periplasm. Murein lytic transglycosylase (murein4p4p) (periplasm), encoded by WP_014451805.1.
- H2O + Two disacharide linked murein units, pentapeptide corsslinked tripeptide (A2pm->A2pm) (middle of chain) -> Two linked disacharide pentapeptide and tripeptide murein units (uncrosslinked, middle of chain) in the periplasm. Murein L,D-endopeptidase (murein5px3p) (periplasm), encoded by WP_014450811.1 or WP_014450969.1 or WP_014452453.1.
- Two linked disacharide tetrapeptide and tripeptide murein units (uncrosslinked, middle of chain) -> N-Acetyl-D-glucosamine(anhydrous)N-Acetylmuramyl-tripeptide + N-Acetyl-D-glucosamine(anhydrous)N-Acetylmuramyl-tetrapeptide in the periplasm. Murein lytic transglycosylase (murein4p3p) (periplasm), encoded by WP_014451805.1.

Genes: WP_014452136.1, WP_014450811.1, WP_014450969.1, WP_014452453.1, WP_014451805.1